Organism: Pseudomonas vancouverensis. Proteins placed by automatic annotation (unreviewed entries).

Sub-pathway: glycine from L-serine
Step 1 of 1: glycine hydroxymethyltransferase (EC 2.1.2.1). Genes: glyA (EIY72_11120, A0A1H2NW73), glyA (EIY72_04950, A0A1H2PG00), glyA (EIY72_23125, A0A1H2PHV1)
  (6R)-5,10-methylene-5,6,7,8-tetrahydrofolate + glycine + H2O = (6S)-5,6,7,8-tetrahydrofolate + L-serine [RHEA:15481]

Pathway: glycine biosynthesis (amino-acid biosynthesis) in Pseudomonas vancouverensis.
